Glycosphingolipid biosynthesis - globo and isoglobo series - Rhopilema esculentum
KEGG pathway res00603
Organism: Rhopilema esculentum (Eukaryotes > Animals > other Eumetazoa > Cnidarians)
Derived from the reference map by orthology, which does not show that the pathway is active here.
Only part of this genome's gene assignments is listed here.
Class: Metabolism > Glycan biosynthesis and metabolism

## Reactions
- Globoside => Globotriaosylceramide. H2O + Globoside <=> N-Acetyl-D-galactosamine + Globotriaosylceramide (R05963, EC 3.2.1.52). Catalysed by hexosaminidase: 135680745, 135680746, 135680860, 135682581, 135695858.
- Forssman antigen => Globoside. H2O + Forssman antigen <=> N-Acetyl-D-galactosamine + Globoside (R05966, EC 3.2.1.49). Catalysed by alpha-N-acetylgalactosaminidase: 135687378.
